Fatty acid synthesis in Ohtaekwangia koreensis DSM 25262
Subsystem of EMBL GEMs Ohtaekwangia koreensis DSM 25262, a genome-scale metabolic model of Ohtaekwangia koreensis DSM 25262. It holds 4 reactions and 2 genes.
The model file names no subsystems; reactions are grouped by the subsystem or pathway that their identifiers have in BiGG, VMH, KEGG or MetaCyc, so a group may be only a fragment of its pathway.

reaction | equation | compartment | EC | gene rule | PMID
FASC200ACP: Fatty acid biosynthesis (n-C20:0) | 3 H+ + Malonyl-[acyl-carrier protein] + 2 NADPH + Octadecanoyl-ACP (n-C18:0ACP) => Acyl carrier protein + CO2 + H2O + 2 NADP+ + Eicosanoyl-ACP (n-C20:0) | cytosol | - | - | -
KAS13: B-ketoacyl synthetase (octadecanoate) | Acetyl-CoA + 23 H+ + 8 Malonyl-CoA + 16 NADPH => 8 CO2 + 9 CoA + 7 H2O + 16 NADP+ + Octadecanoate (n-C18:0) | cytosol | 2.3.1.41 | WP_079686156.1 and WP_079689459.1 | -
KAS17: B-ketoacyl synthetase (n-C18:1) | Acetyl-CoA + 22 H+ + 8 Malonyl-CoA + 15 NADPH => 8 CO2 + 9 CoA + 7 H2O + 15 NADP+ + Octadecenoate (n-C18:1) | cytosol | - | WP_079686156.1 and WP_079689459.1 | -
KAS7: B-ketoacyl synthetase (n-C16:1) | Acetyl-CoA + 19 H+ + 7 Malonyl-CoA + 13 NADPH => 7 CO2 + 8 CoA + 6 H2O + Hexadecenoate (n-C16:1) + 13 NADP+ | cytosol | - | WP_079686156.1 and WP_079689459.1 | -

Genes: WP_079686156.1, WP_079689459.1